# RNA processing > RNA surveillance > exosome complex > associated co-factor activities > SUPERKILLER (SKI) regulation complex > component SKI8/VIP3

Organism: Brassica rapa
Source: MapMan bin assignment (PLAZA 5.0)

Genes assigned to this bin (1):
- BraA01t00781Z

Identifier: 16.4.1.2.6.3
Parent bin: RNA processing > RNA surveillance > exosome complex > associated co-factor activities > SUPERKILLER (SKI) regulation complex
